Hydrogen sulfide biosynthesis in Streptomyces chattanoogensis

Class: Sulfur metabolism. Proteins placed by automatic annotation (unreviewed entries).

Sub-pathway: sulfite from sulfate
Step 1 of 3: sulfate adenylyltransferase (EC 2.7.7.4). Genes: cysD (ADL29_13450, A0A0N1JXY6)
  sulfate + ATP + H(+) = adenosine 5'-phosphosulfate + diphosphate [RHEA:18133]
Step 2 of 3: adenylyl-sulfate kinase (EC 2.7.1.25). Genes: cysC (ADL29_13445, A0A0N0XYF6)
  adenosine 5'-phosphosulfate + ATP = 3'-phosphoadenylyl sulfate + ADP + H(+) [RHEA:24152]
